One subsystem of Path2Models BMID000000140786, a genome-scale metabolic model of Burkholderia phytofirmans (strain DSM 17436 / PsJN): 64 reactions and 92 genes.
The model assigns no subsystems; reactions are grouped by the KEGG pathway of their KEGG reaction, so a group may be only a fragment of its pathway. Arrows are two-way because the pipeline did not curate directions.

1. ATP:UMP phosphotransferase, EC 2.7.4.14, 2.7.4.22, 2.7.4.25, 2.7.4.4
   UDP + ADP ⇌ ATP + UMP(2-)  (intracellular)
   Genes: Bphyt_2453 or Bphyt_3002 or MetaCyc_GJEX_2473_MONOMER or MetaCyc_GJEX_3040_MONOMER

2. UMP:diphosphate phospho-alpha-D-ribosyltransferase, EC 2.4.2.9
   uracil + 5-phosphoribosyl diphosphate ⇌ diphosphate(3-) + UMP(2-)  (intracellular)
   Genes: Bphyt_0870 or Bphyt_1302 or MetaCyc_GJEX_874_MONOMER or MetaCyc_GJEX_1308_MONOMER

3. Orotidine-5'-phosphate:diphosphate phospho-alpha-D-ribosyl-transferase, EC 2.4.2.10
   orotate + 5-phosphoribosyl diphosphate ⇌ diphosphate(3-) + orotidine 5'-phosphate(3-)  (intracellular)
   Genes: Bphyt_3676 or MetaCyc_GJEX_3738_MONOMER

4. orotidine-5'-phosphate carboxy-lyase (UMP-forming), EC 4.1.1.23
   H(+) + orotidine 5'-phosphate(3-) ⇌ CO(2) + UMP(2-)  (intracellular)
   Genes: Bphyt_3404 or MetaCyc_GJEX_3450_MONOMER

5. N-Carbamoyl-beta-alanine amidohydrolase, EC 3.5.1.6
   2 H(+) + H2O + N-carbamoyl-beta-alaninate ⇌ CO(2) + beta-alanine zwitterion + NH4(+)  (intracellular)

6. CTP aminohydrolase, EC 3.5.4.13
   H(+) + H2O + CTP(3-) ⇌ UTP (3-) + NH4(+)  (intracellular)
   Genes: Bphyt_1019

7. UTP:ammonia ligase (ADP-forming), EC 6.3.4.2
   2 H(+) + CTP(3-) + ADP + phosphate ⇌ UTP (3-) + NH4(+) + ATP  (intracellular)
   Genes: Bphyt_2562

8. Cytidine aminohydrolase, EC 3.5.4.5
   H(+) + H2O + cytidine ⇌ NH4(+) + uridine  (intracellular)
   Genes: Bphyt_4421 or MetaCyc_GJEX_4484_MONOMER

9. Cytosine aminohydrolase, EC 3.5.4.1
   H(+) + H2O + cytosine ⇌ NH4(+) + uracil  (intracellular)
   Genes: Bphyt_2598 or MetaCyc_GJEX_2624_MONOMER

10. dCTP aminohydrolase, EC 3.5.4.13, 3.5.4.14
   H(+) + H2O + dCTP(3-) ⇌ NH4(+) + dUTP(3-)  (intracellular)
   Genes: Bphyt_1019 or MetaCyc_GJEX_1024_MONOMER

11. dUTP nucleotidohydrolase, EC 3.6.1.19, 3.6.1.23
   H2O + dUTP(3-) ⇌ H(+) + diphosphate(3-) + dUMP  (intracellular)
   Genes: Bphyt_3163 or Bphyt_3088 or MetaCyc_GJEX_3208_MONOMER

12. ATP:dUMP phosphotransferase, EC 2.7.4.14, 2.7.4.22, 2.7.4.25, 2.7.4.4, 2.7.4.9, 2.7.4.-
   dUDP + ADP ⇌ dUMP + ATP  (intracellular)
   Genes: Bphyt_1939

13. 5,10-Methylenetetrahydrofolate:dUMP C-methyltransferase, EC 2.1.1.45
   (6R)-5,10-methylenetetrahydrofolate + dUMP ⇌ dTMP + dihydrofolate(2-)  (intracellular)
   Genes: Bphyt_2954 or MetaCyc_GJEX_2992_MONOMER

14. ATP:dTMP phosphotransferase, EC 2.7.4.12, 2.7.4.9
   dTDP + ADP ⇌ dTMP + ATP  (intracellular)
   Genes: Bphyt_1939 or MetaCyc_GJEX_1959_MONOMER

15. Thymidylate 5'-phosphohydrolase, EC 3.1.3.35, 3.1.3.5
   H2O + dTMP ⇌ thymidine + phosphate  (intracellular)
   Genes: Bphyt_0644 or Bphyt_1834 or Bphyt_5346

16. ATP:thymidine 5'-phosphotransferase, EC 2.7.1.21
   H(+) + dTMP + ADP ⇌ ATP + thymidine  (intracellular)

17. thymidine:phosphate deoxy-alpha-D-ribosyltransferase, EC 2.4.2.2, 2.4.2.4
   thymidine + phosphate ⇌ thymine + 2-deoxy-alpha-D-ribose 1-phosphate(2-)  (intracellular)

18. 5-Methylcytosine aminohydrolase, EC 3.5.4.1
   H(+) + H2O + 5-methylcytosine ⇌ NH4(+) + thymine  (intracellular)
   Genes: Bphyt_2598

19. Deoxycytidine aminohydrolase, EC 3.5.4.14, 3.5.4.5
   H(+) + H2O + 2'-deoxycytidine ⇌ NH4(+) + 2'-deoxyuridine  (intracellular)
   Genes: Bphyt_4421

20. dCMP aminohydrolase, EC 3.5.4.12, 3.5.4.14
   H(+) + H2O + dCMP(2-) ⇌ NH4(+) + dUMP  (intracellular)
   Genes: MetaCyc_GJEX_2354_MONOMER or MetaCyc_GJEX_2662_MONOMER or MetaCyc_GJEX_3785_MONOMER

21. R09983, EC 3.5.1.-
   H(+) + H2O + (Z)-3-aminoacrylate ⇌ NH4(+) + 3-oxopropanoate  (intracellular)

22. 3-hydroxypropionate:NADP+ oxidoreductase, EC 1.1.1.-, 1.1.1.298
   H(+) + 3-oxopropanoate + NADPH ⇌ NADP(+) + 3-hydroxypropanoate  (intracellular)
   Genes: Bphyt_0764 or Bphyt_4806 or MetaCyc_GJEX_768_MONOMER

23. NADPH:oxidized-thioredoxin oxidoreductase, EC 1.6.4.5, 1.8.1.9
   H(+) + thioredoxin disulfide + NADPH ⇌ thioredoxin + NADP(+)  (intracellular)
   Genes: Bphyt_1037 or Bphyt_2243 or Bphyt_4606 or Bphyt_4735 or Bphyt_5494 or Bphyt_6946 or MetaCyc_GJEX_1042_MONOMER or MetaCyc_GJEX_4669_MONOMER or MetaCyc_GJEX_4798_MONOMER or MetaCyc_GJEX_5567_MONOMER or MetaCyc_GJEX_6198_MONOMER or MetaCyc_GJEX_7023_MONOMER

24. 5,6-Dihydrouracil:NADP+ oxidoreductase, EC 1.3.1.1, 1.3.1.2
   H(+) + uracil + NADPH ⇌ NADP(+) + 5,6-dihydrouracil  (intracellular)
   Genes: MetaCyc_GJEX_2717_MONOMER

25. 5,6-Dihydrouracil amidohydrolase, EC 3.5.2.2
   H2O + 5,6-dihydrouracil ⇌ H(+) + N-carbamoyl-beta-alaninate  (intracellular)
   Genes: Bphyt_2687 or Bphyt_4250 or MetaCyc_GJEX_2715_MONOMER or MetaCyc_GJEX_4313_MONOMER

26. 5,6-Dihydrothymine:NADP+ oxidoreductase, EC 1.3.1.2
   H(+) + thymine + NADPH ⇌ NADP(+) + 5,6-dihydrothymine  (intracellular)
   Genes: MetaCyc_GJEX_2717_MONOMER

27. 5,6-Dihydrothymine amidohydrolase, EC 3.5.2.2
   H2O + 5,6-dihydrothymine ⇌ H(+) + 3-ureido-isobutyrate  (intracellular)
   Genes: Bphyt_2687 or Bphyt_4250 or MetaCyc_GJEX_2715_MONOMER or MetaCyc_GJEX_4313_MONOMER

28. 2'-Deoxyuridine 5'-diphosphate:oxidized-thioredoxin 2'-oxidoreductase, EC 1.17.4.1
   thioredoxin + UDP ⇌ thioredoxin disulfide + H2O + dUDP  (intracellular)
   Genes: Bphyt_3435 or Bphyt_3436 or Bphyt_4943 or MetaCyc_GJEX_3481_MONOMER or MetaCyc_GJEX_3482_MONOMER

29. ATP:dUDP phosphotransferase, EC 2.7.4.6
   H(+) + ATP + dUDP ⇌ dUTP(3-) + ADP  (intracellular)
   Genes: Bphyt_2544

30. 2'-Deoxycytidine diphosphate:oxidized-thioredoxin 2'-oxidoreductase, EC 1.17.4.1
   thioredoxin + CDP ⇌ thioredoxin disulfide + H2O + dCDP  (intracellular)
   Genes: Bphyt_3435 or Bphyt_3436 or Bphyt_4943 or MetaCyc_GJEX_5011_MONOMER

31. ATP:dCDP phosphotransferase, EC 2.7.4.6
   H(+) + ATP + dCDP ⇌ dCTP(3-) + ADP  (intracellular)
   Genes: Bphyt_2544 or MetaCyc_GJEX_2570_MONOMER

32. Deoxycytidine triphosphate:DNA deoxynucleotidyltransferase (DNA-directed), EC 2.7.7.7
   diphosphate(3-) + DNA ⇌ dCTP(3-) + DNA  (intracellular)
   Genes: Bphyt_0002 or Bphyt_0985 or Bphyt_1253 or Bphyt_1826 or Bphyt_1940 or Bphyt_2874 or Bphyt_3077 or Bphyt_3378 or Bphyt_6788

33. deoxythymidine triphosphate:DNA deoxynucleotidyltransferase (DNA-directed), EC 2.7.7.7
   diphosphate(3-) + DNA ⇌ dTTP(3-) + DNA  (intracellular)
   Genes: Bphyt_0002 or Bphyt_0985 or Bphyt_1253 or Bphyt_1826 or Bphyt_1940 or Bphyt_2874 or Bphyt_3077 or Bphyt_3378 or Bphyt_6788

34. ATP:dTDP phosphotransferase, EC 2.7.4.6
   H(+) + dTDP + ATP ⇌ dTTP(3-) + ADP  (intracellular)
   Genes: Bphyt_2544 or MetaCyc_GJEX_2570_MONOMER

35. ATP:dCMP phosphotransferase, EC 2.7.4.14, 2.7.4.25, 2.7.4.-
   dCDP + ADP ⇌ dCMP(2-) + ATP  (intracellular)
   Genes: Bphyt_3002 or MetaCyc_GJEX_3040_MONOMER

36. 2'-Deoxycytidine 5'-monophosphate phosphohydrolase, EC 3.1.3.-, 3.1.3.5
   H2O + dCMP(2-) ⇌ 2'-deoxycytidine + phosphate  (intracellular)
   Genes: Bphyt_0644 or Bphyt_1834 or Bphyt_5346

37. dCDP nucleotidohydrolase, EC 3.6.1.12, 3.6.1.15, 3.6.1.19, 3.6.1.6, 3.6.1.9
   H2O + dCDP ⇌ H(+) + dCMP(2-) + phosphate  (intracellular)
   Genes: Bphyt_3002

38. UTP:RNA uridylyltransferase, EC 2.7.7.48, 2.7.7.52, 2.7.7.6
   diphosphate(3-) + A 3'-phosphopolynucleotide ⇌ UTP (3-) + A 3'-phosphopolynucleotide  (intracellular)
   Genes: Bphyt_3084 or Bphyt_3618 or Bphyt_3651 or Bphyt_3652

39. polyribonucleotide:phosphate uridylyltransferase, EC 2.7.7.8
   UDP + A 3'-phosphopolynucleotide ⇌ A 3'-phosphopolynucleotide + phosphate  (intracellular)
   Genes: Bphyt_1339

40. CTP:RNA cytidylyltransferase (DNA-directed), EC 2.7.7.48, 2.7.7.6
   A 3'-phosphopolynucleotide + CTP(3-) ⇌ diphosphate(3-) + A 3'-phosphopolynucleotide  (intracellular)
   Genes: Bphyt_3084 or Bphyt_3618 or Bphyt_3651 or Bphyt_3652

41. polyribonucleotide:phosphate cytidylyltransferase, EC 2.7.7.8
   CDP + A 3'-phosphopolynucleotide ⇌ A 3'-phosphopolynucleotide + phosphate  (intracellular)
   Genes: Bphyt_1339

42. Uridine triphosphate pyrophosphohydrolase, EC 3.1.3.31, 3.1.4.1, 3.6.1.19, 3.6.1.23, 3.6.1.8, 3.6.1.9
   H(+) + diphosphate(3-) + UMP(2-) ⇌ UTP (3-) + H2O  (intracellular)
   Genes: Bphyt_3088

43. ATP:UDP phosphotransferase, EC 2.7.4.6
   H(+) + UDP + ATP ⇌ UTP (3-) + ADP  (intracellular)
   Genes: Bphyt_2544 or MetaCyc_GJEX_2570_MONOMER

44. UTP:L-glutamine amido-ligase (ADP-forming), EC 6.3.4.2
   2 H(+) + CTP(3-) + ADP + L-glutamate + phosphate ⇌ UTP (3-) + H2O + ATP + L-glutamine zwitterion  (intracellular)
   Genes: Bphyt_2562 or MetaCyc_GJEX_2588_MONOMER

45. hydrogen-carbonate:L-glutamine amido-ligase (ADP-forming, carbamate-phosphorylating), EC 6.3.5.5
   H2O + 2 ATP + L-glutamine zwitterion + bicarbonate ⇌ 2 H(+) + carbamoyl phosphate(2-) + 2 ADP + L-glutamate + phosphate  (intracellular)
   Genes: Bphyt_2867 or Bphyt_2868 or MetaCyc_GJEX_4752_MONOMER or MetaCyc_GJEX_2899_MONOMER or MetaCyc_GJEX_2900_MONOMER

46. carbamoyl-phosphate:L-aspartate carbamoyltransferase, EC 2.1.3.2
   H(+) + N-carbamoyl-L-aspartate(2-) + phosphate ⇌ carbamoyl phosphate(2-) + L-aspartate(1-)  (intracellular)
   Genes: Bphyt_0871 or Bphyt_5900 or MetaCyc_GJEX_875_MONOMER or MetaCyc_GJEX_5972_MONOMER

47. uracil,FMNH2:oxygen oxidoreductase (uracil hydroxylating, ring-opening), EC 1.14.99.46
   H(+) + (Z)-3-ureidoacrylate peracid + flavin mononucleotide ⇌ uracil + FMNH2 + dioxygen  (intracellular)
   Genes: Bphyt_5028

48. uracil hydro-lyase (adding D-ribose 5-phosphate;pseudouridine-5'-phosphate-forming), EC 3.2.-.-, 4.2.1.70
   H2O + pseudouridine 5'-phosphate(2-) ⇌ uracil + D-ribose 5-phosphate  (intracellular)
   Genes: Bphyt_6279

49. Uridine:phosphate alpha-D-ribosyltransferase, EC 2.4.2.2, 2.4.2.3
   uridine + phosphate ⇌ uracil + alpha-D-ribose 1-phosphate(2-)  (intracellular)

50. Uridine 5'-monophosphate phosphohydrolase, EC 3.1.3.1, 3.1.3.2, 3.1.3.25, 3.1.3.31, 3.1.3.5, 3.1.4.16
   H2O + UMP(2-) ⇌ uridine + phosphate  (intracellular)
   Genes: Bphyt_0644 or Bphyt_1834 or Bphyt_5346

51. GTP:uridine 5'-phosphotransferase, EC 2.7.1.48
   H(+) + uridine + GTP ⇌ H(+) + GDP(2-) + UMP(2-)  (intracellular)

52. GTP:cytidine 5'-phosphotransferase, EC 2.7.1.-, 2.7.1.48
   H(+) + cytidine + GTP ⇌ H(+) + GDP(2-) + CMP  (intracellular)

53. ATP:uridine 5'-phosphotransferase, EC 2.7.1.48
   H(+) + ADP + UMP(2-) ⇌ uridine + ATP  (intracellular)

54. (S)-dihydroorotate:fumarate oxidoreductase, EC 1.3.98.1
   orotate + succinate(2-) ⇌ (S)-dihydroorotate + fumarate(2-)  (intracellular)
   Genes: Bphyt_1730 or MetaCyc_GJEX_1745_MONOMER

55. (S)-dihydroorotate amidohydrolase, EC 3.5.2.3
   H2O + (S)-dihydroorotate ⇌ H(+) + N-carbamoyl-L-aspartate(2-)  (intracellular)
   Genes: Bphyt_0874 or Bphyt_3357 or MetaCyc_GJEX_878_MONOMER or MetaCyc_GJEX_3403_MONOMER

56. (S)-dihydroorotate:quinone oxidoreductase, EC 1.3.5.2
   orotate + a quinol ⇌ a quinone + (S)-dihydroorotate  (intracellular)
   Genes: Bphyt_1730

57. (S)-dihydroorotate:NAD+ oxidoreductase, EC 1.3.1.14, 1.3.3.2, 1.3.99.11
   H(+) + NADH(2-) + orotate ⇌ (S)-dihydroorotate + NAD(+)  (intracellular)
   Genes: Bphyt_1730

58. R09981
   H2O + (Z)-3-ureidoacrylate + NAD(+) ⇌ NADH(2-) + (Z)-3-ureidoacrylate peracid  (intracellular)

59. (Z)-3-ureidoacrylate-peracid amidohydrolase, EC 3.5.1.-, 3.5.1.110
   H2O + (Z)-3-ureidoacrylate peracid ⇌ H(+) + (Z)-3-aminoperacrylic acid + carbamate  (intracellular)

60. Cytidine-5'-monophosphate phosphohydrolase, EC 3.1.3.1, 3.1.3.2, 3.1.3.5
   H2O + CMP ⇌ cytidine + phosphate  (intracellular)
   Genes: Bphyt_0644 or Bphyt_1834 or Bphyt_5346

61. ATP:cytidine 5'-phosphotransferase, EC 2.7.1.-, 2.7.1.48, 2.7.1.76
   H(+) + CMP + ADP ⇌ ATP + cytidine  (intracellular)

62. ATP:CDP phosphotransferase, EC 2.7.4.3, 2.7.4.6
   H(+) + CDP + ATP ⇌ CTP(3-) + ADP  (intracellular)
   Genes: Bphyt_2544 or MetaCyc_GJEX_2570_MONOMER

63. CTP phosphohydrolase, EC 3.1.3.2, 3.1.3.8, 3.1.4.16, 3.1.4.37, 3.6.1.15, 3.6.1.28, 3.6.1.3, 3.6.1.5, 3.6.1.6, 3.6.1.9, 3.6.3.44, 3.6.4.1, 3.6.4.12, 3.6.4.13, 3.6.4.2, 3.6.4.8, 3.6.4.9
   H2O + CTP(3-) ⇌ H(+) + CDP + phosphate  (intracellular)

64. ATP:CMP phosphotransferase, EC 2.7.4.14, 2.7.4.25, 2.7.4.3
   CDP + ADP ⇌ ATP + CMP  (intracellular)
   Genes: Bphyt_3002 or MetaCyc_GJEX_3040_MONOMER

Subsystem: Pyrimidine metabolism